One subsystem of EMBL GEMs Idiomarina salinarum ISL 52, a genome-scale metabolic model of Idiomarina salinarum ISL 52: 137 reactions and 4 genes.
The model file names no subsystems; reactions are grouped by the subsystem or pathway that their identifiers have in BiGG, VMH, KEGG or MetaCyc, so a group may be only a fragment of its pathway.

1. 23cAMP transport via diffusion (extracellular to periplasm)
   2',3'-Cyclic AMP [extracellular space] <-> 2',3'-Cyclic AMP [periplasm]
   Genes: WP_051986226.1

2. 23cCMP transport via diffusion (extracellular to periplasm)
   2',3'-Cyclic CMP [extracellular space] <-> 2',3'-Cyclic CMP [periplasm]
   Genes: WP_051986226.1

3. 23cGMP transport via diffusion (extracellular to periplasm)
   2',3'-Cyclic GMP [extracellular space] <-> 2',3'-Cyclic GMP [periplasm]
   Genes: WP_051986226.1

4. 23cUMP transport via diffusion (extracellular to periplasm)
   2',3'-Cyclic UMP [extracellular space] <-> 2',3'-Cyclic UMP [periplasm]
   Genes: WP_051986226.1

5. Dihydroxyphenylacetaldehyde transport via diffusion (extracellular to periplasm)
   3,4-Dihydroxyphenylacetaldehyde [extracellular space] <-> 3,4-Dihydroxyphenylacetaldehyde [periplasm]
   Genes: WP_051986226.1

6. 3AMP transport via diffusion (extracellular to periplasm)
   3'-AMP [extracellular space] <-> 3'-AMP [periplasm]
   Genes: WP_051986226.1

7. 3CMP transport via diffusion (extracellular to periplasm)
   3'-cmp [extracellular space] <-> 3'-cmp [periplasm]
   Genes: WP_051986226.1

8. 3GMP transport via diffusion (extracellular to periplasm)
   3'-GMP [extracellular space] <-> 3'-GMP [periplasm]
   Genes: WP_051986226.1

9. LalaDgluMdap (tripeptide) transport via diffusion (extracellular to periplasm)
   L-alanine-D-glutamate-meso-2,6-diaminoheptanedioate [extracellular space] <-> L-alanine-D-glutamate-meso-2,6-diaminoheptanedioate [periplasm]
   Genes: WP_051986226.1

10. 3UMP transport via diffusion (extracellular to periplasm)
   3'-UMP [extracellular space] <-> 3'-UMP [periplasm]
   Genes: WP_051986226.1

11. LalaDgluMdapDala (pentapeptide) transport via diffusion (extracellular to periplasm)
   L-alanine-D-glutamate-meso-2,6-diaminoheptanedioate-D-alanine [extracellular space] <-> L-alanine-D-glutamate-meso-2,6-diaminoheptanedioate-D-alanine [periplasm]
   Genes: WP_051986226.1

12. 4-aminobutyrate transport via diffusion (extracellular to periplasm)
   4-Aminobutanoate [extracellular space] <-> 4-Aminobutanoate [periplasm]
   Genes: WP_051986226.1

13. Acetaldehyde transport via diffusion (extracellular to periplasm)
   Acetaldehyde [extracellular space] <-> Acetaldehyde [periplasm]
   Genes: WP_051986226.1

14. O-Acetyl-L-serine transport via diffusion (extracellular to periplasm)
   O-Acetyl-L-serine [extracellular space] <-> O-Acetyl-L-serine [periplasm]
   Genes: WP_051986226.1

15. Acetate transport via diffusion (extracellular to periplasm)
   Acetate [extracellular space] <-> Acetate [periplasm]
   Genes: WP_034774834.1 or WP_051986226.1 or WP_084694111.1

16. Agmatine transport via diffusion (extracellular to periplasm)
   Agmatine [extracellular space] <-> Agmatine [periplasm]
   Genes: WP_051986226.1

17. D-alanyl-D-alanine (DalaDala) transport via diffusion (extracellular to periplasm)
   D-Alanyl-D-alanine [extracellular space] <-> D-Alanyl-D-alanine [periplasm]
   Genes: WP_051986226.1

18. L-alanine transport via diffusion (extracellular to periplasm)
   L-Alanine [extracellular space] <-> L-Alanine [periplasm]
   Genes: WP_051986226.1

19. GlcNAc-anhMurNAc transport via diffusion (extracellular to periplasm)
   N-Acetyl-D-glucosamine(anhydrous)N-Acetylmuramic acid [extracellular space] <-> N-Acetyl-D-glucosamine(anhydrous)N-Acetylmuramic acid [periplasm]
   Genes: WP_051986226.1

20. L-arabinose transport via diffusion (extracellular to periplasm)
   L-Arabinose [extracellular space] <-> L-Arabinose [periplasm]
   Genes: WP_051986226.1

21. L-arginine transport via diffusion (extracellular to periplasm)
   L-Arginine [extracellular space] <-> L-Arginine [periplasm]
   Genes: WP_051986226.1

22. L-asparagine transport via diffusion (extracellular to periplasm)
   L-Asparagine [extracellular space] <-> L-Asparagine [periplasm]
   Genes: WP_051986226.1

23. Arsenite transport via diffusion (extracellular to periplasm)
   Arsenite [extracellular space] <-> Arsenite [periplasm]
   Genes: WP_051986226.1

24. L-aspartate transport via diffusion (extracellular to periplasm)
   L-Aspartate [extracellular space] <-> L-Aspartate [periplasm]
   Genes: WP_051986226.1

25. Butyrate transport via diffusion (extracellular to periplasm)
   Butyrate (n-C4:0) [extracellular space] <-> Butyrate (n-C4:0) [periplasm]
   Genes: WP_034774834.1 or WP_051986226.1 or WP_084694111.1

26. Calcium (Ca+2) transport via diffusion (extracellular to periplasm), EC 3.6.3.8
   Calcium [extracellular space] <-> Calcium [periplasm]
   Genes: WP_034774834.1 or WP_051986226.1 or WP_084694111.1

27. Cadmium (Cd+2) transport via diffusion (extracellular to periplasm)
   Cadmium [extracellular space] <-> Cadmium [periplasm]
   Genes: WP_034774834.1 or WP_051986226.1 or WP_084694111.1

28. Choline transport via diffusion (extracellular to periplasm)
   Choline [extracellular space] <-> Choline [periplasm]
   Genes: WP_051986226.1

29. Chitobiose transport via diffusion (extracellular to periplasm)
   N,N'-diacetylchitobiose [extracellular space] <-> N,N'-diacetylchitobiose [periplasm]
   Genes: WP_051986226.1

30. Chloride (Cl-1) transport via diffusion (extracellular to periplasm)
   Chloride [extracellular space] <-> Chloride [periplasm]
   Genes: WP_034774834.1 or WP_051986226.1 or WP_084694111.1

31. Chloramphenicol transport via diffusion (extracellular to periplasm)
   Chloramphenicol [extracellular space] <-> Chloramphenicol [periplasm]
   Genes: WP_051986226.1

32. CO2 transport via diffusion (extracellular to periplasm)
   CO2 [extracellular space] <-> CO2 [periplasm]
   Genes: WP_034774834.1 or WP_051986226.1 or WP_084694111.1

33. Cobalt (Co+2) transport via diffusion (extracellular to periplasm)
   Co2+ [extracellular space] <-> Co2+ [periplasm]
   Genes: WP_034774834.1 or WP_051986226.1 or WP_084694111.1

34. Copper (Cu+2) transport via diffusion (extracellular to periplasm)
   Cu2+ [extracellular space] <-> Cu2+ [periplasm]
   Genes: WP_034774834.1 or WP_051986226.1 or WP_084694111.1

35. Copper (Cu+1) transport via diffusion (extracellular to periplasm)
   Cu+ [extracellular space] <-> Cu+ [periplasm]
   Genes: WP_034774834.1 or WP_051986226.1 or WP_084694111.1

36. L-cysteine transport via diffusion (extracellular to periplasm)
   L-Cysteine [extracellular space] <-> L-Cysteine [periplasm]
   Genes: WP_051986226.1

37. Cytidine transport via diffusion (extracellular to periplasm)
   Cytidine [extracellular space] <-> Cytidine [periplasm]
   Genes: WP_051986226.1

38. D-Alanine transport via diffusion (extracellular to periplasm)
   D-Alanine [extracellular space] <-> D-Alanine [periplasm]
   Genes: WP_051986226.1

39. D-arabinose transport via diffusion (extracellular to periplasm)
   D Arabinose [extracellular space] <-> D Arabinose [periplasm]
   Genes: WP_051986226.1

40. Decanoate transport via diffusion (extracellular to periplasm)
   Decanoate (n-C10:0) [extracellular space] <-> Decanoate (n-C10:0) [periplasm]
   Genes: WP_051986226.1

41. Dihydroxyacetone transport via diffusion (extracellular to periplasm)
   Dihydroxyacetone [extracellular space] <-> Dihydroxyacetone [periplasm]
   Genes: WP_051986226.1

42. D-lactate transport via diffusion (extracellular to periplasm)
   D-Lactate [extracellular space] <-> D-Lactate [periplasm]
   Genes: WP_051986226.1

43. Dimethyl sulfoxide transport via diffusion (extracellular to periplasm)
   Dimethyl sulfoxide [extracellular space] <-> Dimethyl sulfoxide [periplasm]
   Genes: WP_051986226.1

44. Dimethyl sulfide transport via diffusion (extracellular to periplasm)
   Dimethyl sulfide [extracellular space] <-> Dimethyl sulfide [periplasm]
   Genes: WP_051986226.1

45. Dopamine transport via diffusion (extracellular to periplasm)
   Dopamine [extracellular space] <-> Dopamine [periplasm]
   Genes: WP_051986226.1

46. Doxorubicin transport via diffusion (extracellular to periplasm)
   Doxorubicin [extracellular space] <-> Doxorubicin [periplasm]
   Genes: WP_051986226.1

47. Ethanolamine transport via diffusion (extracellular)
   Ethanolamine [extracellular space] <-> Ethanolamine [periplasm]
   Genes: WP_051986226.1

48. Ethanol transport via diffusion (extracellular to periplasm)
   Ethanol [extracellular space] <-> Ethanol [periplasm]
   Genes: WP_034774834.1 or WP_051986226.1 or WP_084694111.1

49. Formaldehyde transport via diffusion (extracellular to periplasm)
   Formaldehyde [extracellular space] <-> Formaldehyde [periplasm]
   Genes: WP_051986226.1

50. Iron (II) transport via diffusion (extracellular to periplasm)
   Fe2+ [extracellular space] <-> Fe2+ [periplasm]
   Genes: WP_034774834.1 or WP_051986226.1 or WP_084694111.1

51. Iron (III) transport via diffusion (extracellular to periplasm)
   Fe3+ [extracellular space] <-> Fe3+ [periplasm]
   Genes: WP_034774834.1 or WP_051986226.1 or WP_084694111.1

52. Formate transport via diffusion (extracellular to periplasm)
   Formate [extracellular space] <-> Formate [periplasm]
   Genes: WP_034774834.1 or WP_051986226.1 or WP_084694111.1

53. Fumarate transport via diffusion (extracellular to periplasm)
   Fumarate [extracellular space] <-> Fumarate [periplasm]
   Genes: WP_051986226.1

54. Fusidic acid transport via diffusion (extracellular to periplasm)
   Fusidic acid [extracellular space] <-> Fusidic acid [periplasm]
   Genes: WP_051986226.1

55. Glycero-3-phosphocholine transport via diffusion (extracellular to periplasm)
   Sn-Glycero-3-phosphocholine [extracellular space] <-> Sn-Glycero-3-phosphocholine [periplasm]
   Genes: WP_051986226.1

56. Glycero-3-phosphoethanolamine transport via diffusion (extracellular to periplasm)
   Sn-Glycero-3-phosphoethanolamine [extracellular space] <-> Sn-Glycero-3-phosphoethanolamine [periplasm]
   Genes: WP_051986226.1

57. Glycerophoglycerol transport via diffusion (extracellular to periplasm)
   Glycerophosphoglycerol [extracellular space] <-> Glycerophosphoglycerol [periplasm]
   Genes: WP_051986226.1

58. Glycero-3-phospho-1-inositol transport via diffusion (extracellular to periplasm)
   Sn-Glycero-3-phospho-1-inositol [extracellular space] <-> Sn-Glycero-3-phospho-1-inositol [periplasm]
   Genes: WP_051986226.1

59. Glycerophosphserine transport via diffusion (extracellular to periplasm)
   Glycerophosphoserine [extracellular space] <-> Glycerophosphoserine [periplasm]
   Genes: WP_051986226.1

60. Galactitol transport via diffusion (extracellular to periplasm)
   Galactitol [extracellular space] <-> Galactitol [periplasm]
   Genes: WP_051986226.1

61. D-gluconate transport via diffusion (extracellular to periplasm)
   D-Gluconate [extracellular space] <-> D-Gluconate [periplasm]
   Genes: WP_051986226.1

62. Glucose transport via diffusion (extracellular to periplasm)
   D-Glucose [extracellular space] <-> D-Glucose [periplasm]
   Genes: WP_051986226.1

63. D-glucuronat transport via diffusion (extracellular to periplasm)
   D-Glucuronate [extracellular space] <-> D-Glucuronate [periplasm]
   Genes: WP_034774834.1 or WP_051986226.1 or WP_084694111.1

64. L-glutamine transport via diffusion (extracellular to periplasm)
   L-Glutamine [extracellular space] <-> L-Glutamine [periplasm]
   Genes: WP_051986226.1

65. L-glutamate transport via diffusion (extracellular to periplasm)
   L-Glutamate [extracellular space] <-> L-Glutamate [periplasm]
   Genes: WP_051986226.1

66. Glycerol-2-phosphate transport via diffusion (extracellular to periplasm)
   Glycerol 2-phosphate [extracellular space] <-> Glycerol 2-phosphate [periplasm]
   Genes: WP_051986226.1

67. Glycerol-3-phosphate transport via diffusion (extracellular to periplasm)
   Glycerol 3-phosphate [extracellular space] <-> Glycerol 3-phosphate [periplasm]
   Genes: WP_051986226.1

68. D-glycerate transport via diffusion (extracellular to periplasm)
   (R)-Glycerate [extracellular space] <-> (R)-Glycerate [periplasm]
   Genes: WP_051986226.1

69. Glycolate transport via diffusion (extracellular to periplasm)
   Glycolate [extracellular space] <-> Glycolate [periplasm]
   Genes: WP_051986226.1

70. Glycerol transport via diffusion (extracellular to periplasm)
   Glycerol [extracellular space] <-> Glycerol [periplasm]
   Genes: WP_034774834.1 or WP_051986226.1 or WP_084694111.1

71. Glycine transport via diffusion (extracellular to periplasm)
   Glycine [extracellular space] <-> Glycine [periplasm]
   Genes: WP_051986226.1

72. Guanosine transport via diffusion (extracellular to periplasm)
   Guanosine [extracellular space] <-> Guanosine [periplasm]
   Genes: WP_051986226.1

73. Hydrogen peroxide transport via diffusion (external)
   Hydrogen peroxide [extracellular space] <-> Hydrogen peroxide [periplasm]
   Genes: WP_051986226.1

74. H2O transport via diffusion (extracellular to periplasm)
   H2O [extracellular space] <-> H2O [periplasm]
   Genes: WP_034774834.1 or WP_051986207.1 or WP_051986226.1 or WP_084694111.1 (can also be spontaneous)

75. H2s transport via diffusion (extracellular to periplasm)
   Hydrogen sulfide [extracellular space] <-> Hydrogen sulfide [periplasm]
   Genes: WP_051986226.1

76. Hydrogen transport via diffusion (extracellular to periplasm)
   H2 [extracellular space] <-> H2 [periplasm]
   Genes: WP_034774834.1 or WP_051986226.1 or WP_084694111.1

77. Mercury (Hg+2) transport via diffusion (extracellular to periplasm)
   Hg2+ [extracellular space] <-> Hg2+ [periplasm]
   Genes: WP_051986226.1

78. L-histidine transport via diffusion (extracellular to periplasm)
   L-Histidine [extracellular space] <-> L-Histidine [periplasm]
   Genes: WP_051986226.1

79. Proton transport via diffusion (extracellular to periplasm)
   H+ [extracellular space] <-> H+ [periplasm]
   Genes: WP_034774834.1 or WP_051986226.1 or WP_084694111.1

80. Hexanoate transport via diffusion (extracellular to periplasm)
   Hexanoate (n-C6:0) [extracellular space] <-> Hexanoate (n-C6:0) [periplasm]
   Genes: WP_051986226.1

81. Hypoxanthine transport via diffusion (extracellular to periplasm)
   Hypoxanthine [extracellular space] <-> Hypoxanthine [periplasm]
   Genes: WP_034774834.1 or WP_051986226.1 or WP_084694111.1

82. L-isoleucine transport via diffusion (extracellular to periplasm)
   L-Isoleucine [extracellular space] <-> L-Isoleucine [periplasm]
   Genes: WP_034774834.1 or WP_051986226.1 or WP_084694111.1

83. Indole transport via diffusion (extracellular to periplasm)
   Indole [extracellular space] <-> Indole [periplasm]
   Genes: WP_051986226.1

84. Inositol transport via diffusion (extracellular to periplasm)
   Myo-Inositol [extracellular space] <-> Myo-Inositol [periplasm]
   Genes: WP_051986226.1

85. Potassium transport via diffusion (extracellular to periplasm)
   Potassium [extracellular space] <-> Potassium [periplasm]
   Genes: WP_034774834.1 or WP_051986226.1 or WP_084694111.1

86. Lactose transport via diffusion (extracellular to periplasm)
   Lactose [extracellular space] <-> Lactose [periplasm]
   Genes: WP_051986226.1

87. L-leucine transport via diffusion (extracellular to periplasm)
   L-Leucine [extracellular space] <-> L-Leucine [periplasm]
   Genes: WP_034774834.1 or WP_051986226.1 or WP_084694111.1

88. L-lysine transport via diffusion (extracellular to periplasm)
   L-Lysine [extracellular space] <-> L-Lysine [periplasm]
   Genes: WP_034774834.1 or WP_051986226.1 or WP_084694111.1

89. D-Malate transport via diffusion (extracellular to periplasm)
   D-Malate [extracellular space] <-> D-Malate [periplasm]
   Genes: WP_051986226.1

90. Malate transport via diffusion (extracellular to periplasm)
   L-Malate [extracellular space] <-> L-Malate [periplasm]
   Genes: WP_051986226.1

91. Methanol transport via diffusion (extracellular to periplasm)
   Methanol [extracellular space] <-> Methanol [periplasm]
   Genes: WP_034774834.1 or WP_051986226.1 or WP_084694111.1

92. Magnesium (Mg+2) transport via diffusion (extracellular to periplasm)
   Magnesium [extracellular space] <-> Magnesium [periplasm]
   Genes: WP_034774834.1 or WP_051986226.1 or WP_084694111.1

93. Minocycline transport via diffusion (extracellular to periplasm)
   Minocycline [extracellular space] <-> Minocycline [periplasm]
   Genes: WP_051986226.1

94. Manganese (Mn+2) transport via diffusion (extracellular to periplasm)
   Mn2+ [extracellular space] <-> Mn2+ [periplasm]
   Genes: WP_034774834.1 or WP_051986226.1 or WP_084694111.1

95. Molybdate transport via diffusion (extracellular to periplasm)
   Molybdate [extracellular space] <-> Molybdate [periplasm]
   Genes: WP_034774834.1 or WP_051986226.1 or WP_084694111.1

96. Nitrious oxide transport via diffusion (extracellular to periplasm)
   Nitrous oxide [extracellular space] <-> Nitrous oxide [periplasm]
   Genes: WP_051986226.1

97. Nicotinic acid transport via diffusion (extracellular to periplasm)
   Nicotinate [extracellular space] <-> Nicotinate [periplasm]
   Genes: WP_051986226.1

98. Sodium transport via diffusion (extracellular to periplasm)
   Sodium [extracellular space] <-> Sodium [periplasm]
   Genes: WP_034774834.1 or WP_051986226.1 or WP_084694111.1

99. Ammonia transport via diffusion (extracellular to periplasm)
   Ammonium [extracellular space] <-> Ammonium [periplasm]
   Genes: WP_034774834.1 or WP_051986226.1 or WP_084694111.1 (can also be spontaneous)

100. Nickel transport via diffusion (extracellular to periplasm)
   Nickel [extracellular space] <-> Nickel [periplasm]
   Genes: WP_034774834.1 or WP_051986226.1 or WP_084694111.1

101. NMN transport via diffusion (extracellular to periplasm)
   NMN [extracellular space] <-> NMN [periplasm]
   Genes: WP_051986226.1

102. Nitrite transport via diffusion (extracellular to periplasm)
   Nitrite [extracellular space] <-> Nitrite [periplasm]
   Genes: WP_034774834.1 or WP_051986226.1 or WP_084694111.1

103. Nitrate transport via diffusion (extracellular to periplasm)
   Nitrate [extracellular space] <-> Nitrate [periplasm]
   Genes: WP_034774834.1 or WP_051986226.1 or WP_084694111.1

104. Nitric oxide transport via diffusion (extracellular to periplasm)
   Nitric oxide [extracellular space] <-> Nitric oxide [periplasm]
   Genes: WP_051986226.1

105. Oxygen transport via diffusion (extracellular to periplasm)
   O2 [extracellular space] <-> O2 [periplasm]
   Genes: WP_051986226.1

106. Octanoate transport via diffusion (extracellular to periplasm)
   Octanoate (n-C8:0) [extracellular space] <-> Octanoate (n-C8:0) [periplasm]
   Genes: WP_051986226.1

107. Ornithine transport via diffusion (extracellular to periplasm)
   Ornithine [extracellular space] <-> Ornithine [periplasm]
   Genes: WP_051986226.1

108. Orotate transport via diffusion (extracellular to periplasm)
   Orotate [extracellular space] <-> Orotate [periplasm]
   Genes: WP_051986226.1

109. Phenethylacetaldehyde transport via diffusion (extracellular to periplasm)
   Phenylacetaldehyde [extracellular space] <-> Phenylacetaldehyde [periplasm]
   Genes: WP_051986226.1

110. Phosphate transport via diffusion (extracellular to periplasm)
   Phosphate [extracellular space] <-> Phosphate [periplasm]
   Genes: WP_034774834.1 or WP_051986226.1 or WP_084694111.1

111. Propionate transport via diffusion
   Propionate (n-C3:0) [extracellular space] <-> Propionate (n-C3:0) [periplasm]
   Genes: WP_034774834.1 or WP_051986226.1 or WP_084694111.1

112. Phosphonate transport via diffusion (extracellular to periplasm)
   Phosphonate [extracellular space] <-> Phosphonate [periplasm]
   Genes: WP_051986226.1

113. L-Prolinylglycine transport via diffusion (extracellular to periplasm)
   L-Prolinylglycine [extracellular space] <-> L-Prolinylglycine [periplasm]
   Genes: WP_051986226.1

114. L-proline transport via diffusion (extracellular to periplasm)
   L-Proline [extracellular space] <-> L-Proline [periplasm]
   Genes: WP_051986226.1

115. Putrescine transport via diffusion (extracellular to periplasm)
   Putrescine [extracellular space] <-> Putrescine [periplasm]
   Genes: WP_051986226.1

116. Pyruvate transport via diffusion (extracellular to periplasm)
   Pyruvate [extracellular space] <-> Pyruvate [periplasm]
   Genes: WP_034774834.1 or WP_051986226.1 or WP_084694111.1

117. Quinate transport via diffusion (extracellular to periplasm)
   Quinate [extracellular space] <-> Quinate [periplasm]
   Genes: WP_051986226.1

118. L-serine transport via diffusion (extracellular to periplasm)
   L-Serine [extracellular space] <-> L-Serine [periplasm]
   Genes: WP_051986226.1

119. Sulfite transport via diffusion (extracellular to periplasm)
   Sulfite [extracellular space] <-> Sulfite [periplasm]
   Genes: WP_034774834.1 or WP_051986226.1 or WP_084694111.1

120. Sulfate transport via diffusion (extracellular to periplasm)
   Sulfate [extracellular space] <-> Sulfate [periplasm]
   Genes: WP_034774834.1 or WP_051986226.1 or WP_084694111.1

121. Spermidine transport via diffusion (extracellular to periplasm)
   Spermidine [extracellular space] <-> Spermidine [periplasm]
   Genes: WP_051986226.1

122. Succinate transport via diffusion (extracellular to periplasm)
   Succinate [extracellular space] <-> Succinate [periplasm]
   Genes: WP_051986226.1

123. Sucrose transport transport via diffusion (extracellular to periplasm)
   Sucrose [extracellular space] <-> Sucrose [periplasm]
   Genes: WP_051986226.1

124. D-tartrate transport via diffusion (extracellular to periplasm)
   D-tartrate [extracellular space] <-> D-tartrate [periplasm]
   Genes: WP_051986226.1

125. Thymidine transport via diffusion (extracellular to periplasm)
   Thymidine [extracellular space] <-> Thymidine [periplasm]
   Genes: WP_051986226.1

126. L-threonine transport via diffusion (extracellular to periplasm)
   L-Threonine [extracellular space] <-> L-Threonine [periplasm]
   Genes: WP_051986226.1

127. Trimethylamine N-oxide transport via diffusion (extracellular to periplasm)
   Trimethylamine N-oxide [extracellular space] <-> Trimethylamine N-oxide [periplasm]
   Genes: WP_051986226.1

128. Trimethylamine transport via diffusion (extracellular to periplasm)
   Trimethylamine [extracellular space] <-> Trimethylamine [periplasm]
   Genes: WP_051986226.1

129. Trehalose transport via diffusion (extracellular to periplasm)
   Trehalose [extracellular space] <-> Trehalose [periplasm]
   Genes: WP_051986226.1

130. Thiosulfate transport via diffusion (extracellular to periplasm)
   Thiosulfate [extracellular space] <-> Thiosulfate [periplasm]
   Genes: WP_034774834.1 or WP_051986226.1 or WP_084694111.1

131. Tetracycline transport via diffusion (extracellular to periplasm)
   Tetracycline [extracellular space] <-> Tetracycline [periplasm]
   Genes: WP_051986226.1

132. L-tyrosine transport via diffusion (extracellular to periplasm)
   L-Tyrosine [extracellular space] <-> L-Tyrosine [periplasm]
   Genes: WP_051986226.1

133. Urea transport via diffusion (extracellular to periplasm)
   Urea [extracellular space] <-> Urea [periplasm]
   Genes: WP_051986226.1

134. L-valine transport via diffusion (extracellular to periplasm)
   L-Valine [extracellular space] <-> L-Valine [periplasm]
   Genes: WP_034774834.1 or WP_051986226.1 or WP_084694111.1

135. Xanthine transport via diffusion (extracellular to periplasm)
   Xanthine [extracellular space] <-> Xanthine [periplasm]
   Genes: WP_051986226.1

136. Xanthosine transport via diffusion (extracellular to periplasm)
   Xanthosine [extracellular space] <-> Xanthosine [periplasm]
   Genes: WP_051986226.1

137. Zinc (Zn+2) transport via diffusion (extracellular to periplasm)
   Zinc [extracellular space] <-> Zinc [periplasm]
   Genes: WP_034774834.1 or WP_051986226.1 or WP_084694111.1

Genes: WP_051986226.1, WP_034774834.1, WP_084694111.1, WP_051986207.1

Subsystem: Transport, Outer Membrane Porin